# Protein translocation > chloroplast > outer envelope insertion system > chaperone (AKR2)

Organism: Beta vulgaris
Source: MapMan bin assignment (PLAZA 5.0)

Genes assigned to this bin (1):
- EL10Ac8g20265

Identifier: 23.1.1.1
Parent bin: Protein translocation > chloroplast > outer envelope insertion system
